# D-Amino acid metabolism - Bacillus methanolicus
KEGG pathway bmet00470
Organism: Bacillus methanolicus (Prokaryotes > Bacteria > Bacilli > Bacillus)
Projected from a reference pathway through KEGG orthologs, so not all of it need apply to this organism.
Class: Metabolism > Metabolism of other amino acids

## Reactions
  L-Alanine <=> D-Alanine (R00401, EC 5.1.1.1). Catalysed by alanine racemase: alr (BMMGA3_01290).
  D-Alanine => D-Alanyl-D-alanine. ATP + 2 D-Alanine <=> ADP + Orthophosphate + D-Alanyl-D-alanine (R01150, EC 6.3.2.4). Catalysed by D-alanine-D-alanine ligase: ddl (BMMGA3_01245).
  D-Glutamine => D-Glutamate. D-Glutamine + H2O <=> D-Glutamate + Ammonia (R01579, EC 3.5.1.2). Catalysed by glutaminase: glsA (BMMGA3_08135); phosphoribosylformylglycinamidine synthase subunit PurQ / glutaminase: purQ (BMMGA3_01660).
  D-Glutamate => UDP-N-acetylmuramoyl-L-alanyl-D-glutamate. ATP + UDP-N-acetylmuramoyl-L-alanine + D-Glutamate <=> ADP + Orthophosphate + UDP-N-acetylmuramoyl-L-alanyl-D-glutamate (R02783, EC 6.3.2.9). Catalysed by UDP-N-acetylmuramoylalanine--D-glutamate ligase: murD (BMMGA3_05660).
  N-Acetyl-D-glutamate <=> N-Acetyl-L-glutamate (R13097, EC 5.1.1.25). Catalysed by L-Ala-D/L-Glu epimerase / N-acetyl-D-glutamate racemase: ykfB (BMMGA3_08810).
  L-Glutamate <=> D-Glutamate (R00260, EC 5.1.1.3). Catalysed by glutamate racemase: murI (BMMGA3_12805).
  LL-2,6-Diaminoheptanedioate <=> meso-2,6-Diaminoheptanedioate (R02735, EC 5.1.1.7). Catalysed by diaminopimelate epimerase: dapF (BMMGA3_09880).
  meso-2,6-Diaminoheptanedioate => L-Lysine. meso-2,6-Diaminoheptanedioate <=> L-Lysine + CO2 (R00451, EC 4.1.1.20). Catalysed by diaminopimelate decarboxylase: lysA (BMMGA3_11050).
